RNA biosynthesis > RNA polymerase II-dependent transcription > transcription co-activation > SAGA complex > DUB histone deubiquitinating module > component SUS1/ENY2
Capsicum annuum, MapMan bin assignment (PLAZA 5.0)

Identifier: 15.3.4.3.2.3
Parent bin: RNA biosynthesis > RNA polymerase II-dependent transcription > transcription co-activation > SAGA complex > DUB histone deubiquitinating module

Genes assigned to this bin (1):
- CAN.G1300.5
